MapMan bin: Cell cycle organisation > mitosis and meiosis > meiotic recombination > DNA strand exchange
Species: Setaria viridis
Database: MapMan bin assignment (PLAZA 5.0)
Identifier: 13.3.5.4
Parent bin: Cell cycle organisation > mitosis and meiosis > meiotic recombination
Child terms with annotated genes: Cell cycle organisation > mitosis and meiosis > meiotic recombination > DNA strand exchange > recombinase (DMC1) (1); Cell cycle organisation > mitosis and meiosis > meiotic recombination > DNA strand exchange > DMC1-recruitment protein (BRCA2) (1); Cell cycle organisation > mitosis and meiosis > meiotic recombination > DNA strand exchange > RAD51c-XRCC3 accessory DSB repair heterodimer (2); Cell cycle organisation > mitosis and meiosis > meiotic recombination > DNA strand exchange > RPA presynaptic filament assembly factor complex (12); Cell cycle organisation > mitosis and meiosis > meiotic recombination > DNA strand exchange > HOP2-MND1 presynaptic filament stabilization complex (2)

Cell cycle organisation > mitosis and meiosis > meiotic recombination > DNA strand exchange > recombinase (DMC1) (1):
- LOC117864047 (meiotic recombination protein DMC1 homolog B)

Cell cycle organisation > mitosis and meiosis > meiotic recombination > DNA strand exchange > DMC1-recruitment protein (BRCA2) (1):
LOC117856737

Cell cycle organisation > mitosis and meiosis > meiotic recombination > DNA strand exchange > RAD51c-XRCC3 accessory DSB repair heterodimer (2):
LOC117855042, LOC117857930

Cell cycle organisation > mitosis and meiosis > meiotic recombination > DNA strand exchange > RPA presynaptic filament assembly factor complex (12):
- LOC117835756 (replication protein A 70 kDa DNA-binding subunit C)
- LOC117865515 (replication protein A 32 kDa subunit A)
- LOC117847380 (replication protein A 70 kDa DNA-binding subunit C)
- LOC117849636 (replication protein A 70 kDa DNA-binding subunit C)
- LOC117839122 (replication protein A 14 kDa subunit)
- LOC117841675 (replication protein A 32 kDa subunit A)
- LOC117863426 (replication protein A 32 kDa subunit B)
- LOC117853810 (replication protein A 32 kDa subunit C)
- LOC117849635 (replication protein A 70 kDa DNA-binding subunit C)
- LOC117835137 (replication protein A 70 kDa DNA-binding subunit B)
- LOC117839996 (replication protein A 70 kDa DNA-binding subunit A)
- LOC117854839 (replication protein A 14 kDa subunit)

Cell cycle organisation > mitosis and meiosis > meiotic recombination > DNA strand exchange > HOP2-MND1 presynaptic filament stabilization complex (2):
- LOC117840693 (homologous-pairing protein 2 homolog)
- LOC117846457 (meiotic nuclear division protein 1 homolog)
